Pathway: RIG-I-like receptor signaling pathway - Myotis daubentonii (Daubenton's bat)
KEGG pathway mdt04622
Organism: Myotis daubentonii (Daubenton's bat) (Eukaryotes > Animals > Mammals > Chiroptera)
Derived from the reference map by orthology, which does not show that the pathway is active here.
Class: Organismal Systems > Immune system

Specific families of pattern recognition receptors are responsible for detecting viral pathogens and generating innate immune responses. Non-self RNA appearing in a cell as a result of intracellular viral replication is recognized by a family of cytosolic RNA helicases termed RIG-I-like receptors (RLRs). The RLR proteins include RIG-I, MDA5, and LGP2 and are expressed in both immune and nonimmune cells. Upon recognition of viral nucleic acids, RLRs recruit specific intracellular adaptor proteins to initiate signaling pathways that lead to the synthesis of type I interferon and other inflammatory cytokines, which are important for eliminating viruses.

Interactions and regulation (reference wiring, genes placed by orthology):
* Key: -> activation, -| inhibition, => induced expression, =| repressed expression, --- binding, -+- dissociation, ..> indirect effect, -/- lost interaction, ... state change.
* TRIM25/132219330 [TRIM25] -> RIGI (ubiquitination)
* RIGI -> MAVS
* MAVS --- TRAF3; TRADD; TRAF2; TRAF6
* TRADD --- TRAF3; TANK; the complex of FADD + RIPK1
* TRAF3 --- TANK
* TRAF2 -> MAP3K7
* MAP3K7 -> NFKB1/RELA; MAPK11 group (MAPK11, MAPK12, MAPK13, MAPK14) (indirect effect)
* NFKB1/RELA => 132211867 [IFNA] group (132211867 [IFNA], 132211868 [IFNA], 132211869 [IFNA], 132211870 [IFNA]); IFNB1; 132211862 [IFNW] group (132211862 [IFNW], 132211863 [IFNW], 132211864 [IFNW], 132211866 [IFNW], 132212748 [IFNW], 132212749 [IFNW], 132212750 [IFNW], 132212751 [IFNW]); IFNE; IFNK; CXCL8; TNF; IL12A/IL12B; CXCL10
* TRAF6 -> MAP3K1
* MAP3K1 -> NFKB1/RELA; MAPK8/MAPK10/MAPK9; MAPK11 group (indirect effect)
* CYLD -| RIGI
* RNF125 -| RIGI (ubiquitination)
* ISG15 --- RIGI
* the complex of ATG5 + ATG12 --- RIGI; MAVS
* STING1 --- MAVS
* SIKE1 -| IKBKE
* DDX3X/132225536 [DDX3X]/132235112 [DDX3X] --- TBK1
* PIN1 --- IRF3
* IRF3 => 132211867 [IFNA] group; IFNB1; 132211862 [IFNW] group; IFNE; IFNK
* ADAR -| RNA
* DHX58 -| RIGI
* DHX58 -> IFIH1
* IFIH1 -> MAVS
* TKFC -| IFIH1
* RNF125 -| IFIH1 (ubiquitination)
* ZNFX1 -> MAVS
* NLRX1 -| MAVS
* OTUD5 -| TRAF3
* the complex of TANK + AZI2 + TBKBP1 -> IKBKG
* the complex of IKBKE + TBK1 + IKBKG -> IRF3; IRF7 (phosphorylation)
* IRF7 => 132211867 [IFNA] group; IFNB1; 132211862 [IFNW] group; IFNE; IFNK
* FADD -> the complex of CASP8 + CASP10
* the complex of CASP8 + CASP10 -> the complex of CHUK + IKBKB + IKBKG (indirect effect)
* IKBKB phosphorylates NFKBIB/NFKBIA
* NFKBIB/NFKBIA -+- NFKB1/RELA

Genes:
* 132211862: interferon omega [K05440]
* 132211863: interferon omega [K05440]
* 132211864: interferon omega [K05440]
* 132211866: interferon omega [K05440]
* 132211867: interferon alpha [K05414]
* 132211868: interferon alpha [K05414]
* 132211869: interferon alpha [K05414]
* 132211870: interferon alpha [K05414]
* RIGI (132212055): antiviral innate immune response receptor RIG-I isoform X1 [K12646; EC 5.6.2.6]
* TRAF2 (132212630): TNF receptor-associated factor 2 [K03173; EC 2.3.2.27]
* IFNK (132212739): interferon kappa [K05441]
* IFNE (132212746): interferon epsilon [K05442]
* 132212748: interferon omega [K05440]
* 132212749: interferon omega [K05440]
* 132212750: interferon omega [K05440]
* 132212751: interferon omega [K05440]
* IFNB1 (132212752): interferon beta [K05415]
* CHUK (132214229): inhibitor of nuclear factor kappa-B kinase subunit alpha isoform X1 [K04467; EC 2.7.11.10]
* MAPK8 (132214715): mitogen-activated protein kinase 8 isoform X1 [K04440; EC 2.7.11.24]
* AZI2 (132215625): 5-azacytidine-induced protein 2 isoform X1 [K12651]
* NFKB1 (132215694): nuclear factor NF-kappa-B p105 subunit isoform X1 [K02580]
* IRF3 (132216202): interferon regulatory factor 3 isoform X1 [K05411]
* MAPK10 (132216708): mitogen-activated protein kinase 10 isoform X1 [K04440; EC 2.7.11.24]
* NFKBIB (132216920): NF-kappa-B inhibitor beta isoform X1 [K02581]
* TRADD (132217491): tumor necrosis factor receptor type 1-associated DEATH domain protein [K03171]
* CYLD (132217595): ubiquitin carboxyl-terminal hydrolase CYLD isoform X1 [K08601; EC 3.4.19.12]
* CXCL10 (132217615): C-X-C motif chemokine 10 [K12671]
* TRIM25 (132218395): E3 ubiquitin/ISG15 ligase TRIM25 [K10652; EC 2.3.2.27]
* DHX58 (132218642): ATP-dependent RNA helicase DHX58 isoform X1 [K12649; EC 5.6.2.6]
* TBKBP1 (132218906): TANK-binding kinase 1-binding protein 1 isoform X1 [K12652]
* 132219330: tripartite motif-containing protein 25 [K10652; EC 2.3.2.27]
* ADAR (132221115): LOW QUALITY PROTEIN: double-stranded RNA-specific adenosine deaminase [K12968; EC 3.5.4.37]
* SIKE1 (132221209): suppressor of IKBKE 1 isoform X1 [K12656]
* IKBKE (132221227): inhibitor of nuclear factor kappa-B kinase subunit epsilon isoform X1 [K07211; EC 2.7.11.10]
* OTUD5 (132223930): OTU domain-containing protein 5 isoform X1 [K12655; EC 3.4.19.12]
* IKBKG (132224109): NF-kappa-B essential modulator isoform X1 [K07210]
* DDX3X (132224148): ATP-dependent RNA helicase DDX3X isoform X1 [K11594; EC 5.6.2.7]
* 132225536: ATP-dependent RNA helicase DDX3X-like isoform X1 [K11594; EC 5.6.2.7]
* MAPK11 (132226843): mitogen-activated protein kinase 11 isoform X1 [K04441; EC 2.7.11.24]
* MAPK12 (132226858): mitogen-activated protein kinase 12 isoform X1 [K04441; EC 2.7.11.24]
* TBK1 (132227867): serine/threonine-protein kinase TBK1 isoform X1 [K05410; EC 2.7.11.10]
* IKBKB (132228611): inhibitor of nuclear factor kappa-B kinase subunit beta isoform X1 [K07209; EC 2.7.11.10]
* TRAF3 (132228750): TNF receptor-associated factor 3 isoform X1 [K03174]
* IL12A (132229142): interleukin-12 subunit alpha [K05406]
* RIPK1 (132230664): receptor-interacting serine/threonine-protein kinase 1 [K02861; EC 2.7.11.1]
* ISG15 (132231816): ubiquitin-like protein ISG15 [K12159]
* ATG12 (132233336): ubiquitin-like protein ATG12 isoform X1 [K08336]
* MAP3K1 (132233809): mitogen-activated protein kinase kinase kinase 1 isoform X1 [K04416; EC 2.7.11.25]
* IL12B (132234353): interleukin-12 subunit beta [K05425]
* MAPK9 (132234601): mitogen-activated protein kinase 9 isoform X1 [K04440; EC 2.7.11.24]
* PIN1 (132235089): peptidyl-prolyl cis-trans isomerase NIMA-interacting 1 [K09578; EC 5.2.1.8]
* 132235112: LOW QUALITY PROTEIN: ATP-dependent RNA helicase DDX3X-like [K11594; EC 5.6.2.7]
* STING1 (132235717): stimulator of interferon genes protein isoform X1 [K12654]
* TNF (132236583): tumor necrosis factor [K03156]
* ATG5 (132237036): autophagy protein 5 isoform X1 [K08339]
* MAP3K7 (132237065): mitogen-activated protein kinase kinase kinase 7 isoform X1 [K04427; EC 2.7.11.25]
* MAPK13 (132237408): mitogen-activated protein kinase 13 [K04441; EC 2.7.11.24]
* MAPK14 (132237411): mitogen-activated protein kinase 14 isoform X1 [K04441; EC 2.7.11.24]
* CASP10 (132238118): caspase-10 [K04400; EC 3.4.22.63]
* CASP8 (132238125): caspase-8 isoform X1 [K04398; EC 3.4.22.61]
* IFIH1 (132238589): interferon-induced helicase C domain-containing protein 1 isoform X1 [K12647; EC 5.6.2.6]
* TANK (132238598): TRAF family member-associated NF-kappa-B activator isoform X1 [K12650]
* ZNFX1 (132239266): NFX1-type zinc finger-containing protein 1 isoform X1 [K27391]
* MAVS (132239400): mitochondrial antiviral-signaling protein [K12648]
* CXCL8 (132239435): interleukin-8 [K10030]
* RNF125 (132240042): E3 ubiquitin-protein ligase RNF125 [K12170; EC 2.3.2.27]
* NLRX1 (132240462): NLR family member X1 isoform X1 [K12653]
* TRAF6 (132241254): TNF receptor-associated factor 6 isoform X1 [K03175; EC 2.3.2.27]
* FADD (132241296): FAS-associated death domain protein [K02373]
* RELA (132241412): transcription factor p65 isoform X1 [K04735]
* TKFC (132241576): triokinase/FMN cyclase isoform X1 [K00863; EC 2.7.1.28, 2.7.1.29, 4.6.1.15]
* NFKBIA (132241763): NF-kappa-B inhibitor alpha [K04734]
* IRF7 (132241806): interferon regulatory factor 7 isoform X1 [K09447]

Compounds on the reference map, across all species:
RNA

Related pathways:
* MAPK signaling pathway; Ubiquitin mediated proteolysis; Apoptosis; JAK-STAT signaling pathway
